Pathway: Pyrimidine metabolism - Halobacillus halophilus
KEGG pathway hhd00240
Organism: Halobacillus halophilus (Prokaryotes > Bacteria > Bacilli > Halobacillus)
Projected from a reference pathway through KEGG orthologs, so not all of it need apply to this organism.
Class: Metabolism > Nucleotide metabolism

## Pyrimidine degradation, uracil => beta-alanine, thymine => 3-aminoisobutanoate (module M00046, complete in this genome)
1) Uracil <=> 5,6-Dihydrouracil. 5,6-Dihydrouracil + NAD+ <=> Uracil + NADH + H+ (R00977, EC 1.3.1.1). Catalysed by dihydropyrimidine dehydrogenase (NAD+) subunit PreT: gltB2 (HBHAL_2643); dihydropyrimidine dehydrogenase (NAD+) subunit PreA: HBHAL_2644.
2) 5,6-Dihydrouracil <=> 3-Ureidopropionate. 5,6-Dihydrouracil + H2O <=> 3-Ureidopropionate (R02269, EC 3.5.2.2). Catalysed by dihydropyrimidinase: pydB (HBHAL_2645).
3) 3-Ureidopropionate => beta-Alanine. 3-Ureidopropionate + H2O <=> beta-Alanine + CO2 + Ammonia (R00905, EC 3.5.1.6). Catalysed by beta-ureidopropionase: HBHAL_2642; beta-ureidopropionase / N-carbamoyl-L-amino-acid hydrolase: HBHAL_1512, amaB (HBHAL_2397), HBHAL_4340.
4) New starting compound: Thymine <=> (R)-5,6-Dihydrothymine. (R)-5,6-Dihydrothymine + NAD+ <=> Thymine + NADH + H+ (R11026, EC 1.3.1.1). Catalysed by dihydropyrimidine dehydrogenase (NAD+) subunit PreT: gltB2; dihydropyrimidine dehydrogenase (NAD+) subunit PreA: HBHAL_2644.
5) (R)-5,6-Dihydrothymine <=> (R)-3-Ureidoisobutyrate. (R)-5,6-Dihydrothymine + H2O <=> (R)-3-Ureidoisobutyrate (R03055, EC 3.5.2.2). Catalysed by dihydropyrimidinase: pydB.
6) (R)-3-Ureidoisobutyrate => (R)-3-Amino-2-methylpropanoate. (R)-3-Ureidoisobutyrate + H2O <=> (R)-3-Amino-2-methylpropanoate + CO2 + Ammonia (R04666, EC 3.5.1.6). Catalysed by beta-ureidopropionase: HBHAL_2642; beta-ureidopropionase / N-carbamoyl-L-amino-acid hydrolase: HBHAL_1512, amaB, HBHAL_4340.

## Pyrimidine ribonucleotide biosynthesis, UMP => UDP/UTP,CDP/CTP (module M00052, complete in this genome)
1) UMP <=> UDP. ATP + UMP <=> ADP + UDP (R00158, EC 2.7.4.22). Catalysed by uridylate kinase: pyrH2 (HBHAL_2143), pyrH1 (HBHAL_3066).
2) UDP <=> UTP. ATP + UDP <=> ADP + UTP (R00156, EC 2.7.4.6). Catalysed by nucleoside-diphosphate kinase: ndk (HBHAL_3281).
3) UTP => CTP. ATP + UTP + Ammonia <=> ADP + Orthophosphate + CTP (R00571, EC 6.3.4.2). Catalysed by CTP synthase: pyrG (HBHAL_4633). Alternatively: ATP + UTP + L-Glutamine + H2O <=> ADP + Orthophosphate + CTP + L-Glutamate (R00573, EC 6.3.4.2). Catalysed by CTP synthase: pyrG.
4) CTP <=> CDP. ATP + CDP <=> ADP + CTP (R00570, EC 2.7.4.6). Catalysed by nucleoside-diphosphate kinase: ndk.

## Deoxyribonucleotide biosynthesis, ADP/GDP/CDP/UDP => dATP/dGTP/dCTP/dUTP (module M00053, complete in this genome)
1) ADP => dADP. dADP + Thioredoxin disulfide + H2O <=> Thioredoxin + ADP (R02017, EC 1.17.4.1). Catalysed by ribonucleoside-diphosphate reductase alpha chain: nrdA (HBHAL_1321), HBHAL_3498, HBHAL_3499; ribonucleoside-diphosphate reductase beta chain: nrdB (HBHAL_1320).
2) dADP => dATP. ATP + dADP <=> ADP + dATP (R01137, EC 2.7.4.6). Catalysed by nucleoside-diphosphate kinase: ndk.
3) New starting compound: GDP => dGDP. dGDP + Thioredoxin disulfide + H2O <=> GDP + Thioredoxin (R02019, EC 1.17.4.1). Catalysed by ribonucleoside-diphosphate reductase alpha chain: nrdA, HBHAL_3498, HBHAL_3499; ribonucleoside-diphosphate reductase beta chain: nrdB.
4) dGDP => dGTP. ATP + dGDP <=> ADP + dGTP (R01857, EC 2.7.4.6). Catalysed by nucleoside-diphosphate kinase: ndk.
5) New starting compound: CDP => dCDP. dCDP + Thioredoxin disulfide + H2O <=> Thioredoxin + CDP (R02024, EC 1.17.4.1). Catalysed by ribonucleoside-diphosphate reductase alpha chain: nrdA, HBHAL_3498, HBHAL_3499; ribonucleoside-diphosphate reductase beta chain: nrdB.
6) dCDP <=> dCTP. ATP + dCDP <=> ADP + dCTP (R02326, EC 2.7.4.6). Catalysed by nucleoside-diphosphate kinase: ndk.
7) New starting compound: UDP => dUDP. dUDP + Thioredoxin disulfide + H2O <=> Thioredoxin + UDP (R02018, EC 1.17.4.1). Catalysed by ribonucleoside-diphosphate reductase alpha chain: nrdA, HBHAL_3498, HBHAL_3499; ribonucleoside-diphosphate reductase beta chain: nrdB.
8) dUDP <=> dUTP. ATP + dUDP <=> ADP + dUTP (R02331, EC 2.7.4.6). Catalysed by nucleoside-diphosphate kinase: ndk.

## De novo pyrimidine biosynthesis, glutamine (+ PRPP) => UMP (module M00051, partly present)
1) L-Glutamine => Carbamoyl phosphate. 2 ATP + L-Glutamine + HCO3- + H2O <=> 2 ADP + Orthophosphate + L-Glutamate + Carbamoyl phosphate (R00575, EC 6.3.5.5). Catalysed by carbamoyl-phosphate synthase large subunit: carB1 (HBHAL_2899), carB2 (HBHAL_4886); carbamoyl-phosphate synthase small subunit: carA1 (HBHAL_2898), carA2 (HBHAL_4887).
2) Carbamoyl phosphate => N-Carbamoyl-L-aspartate. Carbamoyl phosphate + L-Aspartate <=> Orthophosphate + N-Carbamoyl-L-aspartate (R01397, EC 2.1.3.2). Catalysed by aspartate carbamoyltransferase catalytic subunit: pyrB (HBHAL_2896).
3) N-Carbamoyl-L-aspartate <=> (S)-Dihydroorotate. (S)-Dihydroorotate + H2O <=> N-Carbamoyl-L-aspartate (R01993, EC 3.5.2.3). Catalysed by dihydroorotase: pyrC (HBHAL_2897).
4) (S)-Dihydroorotate <=> Orotate. (S)-Dihydroorotate + NAD+ <=> Orotate + H+ + NADH (R01869, EC 1.3.1.14). Catalysed by dihydroorotate dehydrogenase electron transfer subunit: pyrK (HBHAL_2900); dihydroorotate dehydrogenase (NAD+) catalytic subunit: pyrD (HBHAL_2901).
5) Orotate + 5-Phospho-alpha-D-ribose 1-diphosphate <=> Orotidine 5'-phosphate. Orotidine 5'-phosphate + Diphosphate <=> Orotate + 5-Phospho-alpha-D-ribose 1-diphosphate (R01870, EC 2.4.2.10). Catalysed by orotate phosphoribosyltransferase: pyrE (HBHAL_2903).
6) Orotidine 5'-phosphate => UMP. Orotidine 5'-phosphate <=> UMP + CO2 (R00965, EC 4.1.1.23). Catalysed by orotidine-5'-phosphate decarboxylase: HBHAL_2902.

## Pyrimidine deoxyribonucleotide biosynthesis, UDP => dTTP (module M00938, partly present)
1) UDP => dUDP. Reaction R02018 (nrdA, HBHAL_3498, HBHAL_3499, nrdB), as in step 7 of module M00053.
2) dUDP <=> dUTP. Reaction R02331 (ndk), as in step 8 of module M00053.
3) dUTP => dUMP. Reaction R02100. No gene is listed for this step.
4) dUMP => dTMP. dUMP + 5,10-Methylenetetrahydrofolate <=> Dihydrofolate + dTMP (R02101, EC 2.1.1.45). Catalysed by thymidylate synthase: thyA (HBHAL_3222).
5) dTMP => dTDP. ATP + dTMP <=> ADP + dTDP (R02094, EC 2.7.4.9). Catalysed by dTMP kinase: tmk (HBHAL_1044).
6) dTDP <=> dTTP. ATP + dTDP <=> ADP + dTTP (R02093, EC 2.7.4.6). Catalysed by nucleoside-diphosphate kinase: ndk.

## Further reactions
  Uracil => UMP. UMP + Diphosphate <=> Uracil + 5-Phospho-alpha-D-ribose 1-diphosphate (R00966, EC 2.4.2.9). Catalysed by uracil phosphoribosyltransferase: upp (HBHAL_4607); pyrimidine operon attenuation protein / uracil phosphoribosyltransferase: HBHAL_2894.
  Uridine => UMP. ATP + Uridine <=> ADP + UMP (R00964, EC 2.7.1.48). Catalysed by uridine kinase: udk (HBHAL_3608), HBHAL_3802.
  Uridine => UMP. UTP + Uridine <=> UDP + UMP (R00967). Catalysed by uridine kinase: udk, HBHAL_3802.
  Uridine => UMP. GTP + Uridine <=> GDP + UMP (R00968, EC 2.7.1.48). Catalysed by uridine kinase: udk, HBHAL_3802.
  Uridine => UMP. ITP + Uridine <=> IDP + UMP (R00970). Catalysed by uridine kinase: udk, HBHAL_3802.
  Uridine <=> Uracil. Uridine + Orthophosphate <=> Uracil + alpha-D-Ribose 1-phosphate (R01876, EC 2.4.2.2). Catalysed by pyrimidine-nucleoside phosphorylase: pyn (HBHAL_3355).
  Uridine => UMP. dGTP + Uridine <=> dGDP + UMP (R01880). Catalysed by uridine kinase: udk, HBHAL_3802.
  Uridine => UMP. dTTP + Uridine <=> dTDP + UMP (R02097). Catalysed by uridine kinase: udk, HBHAL_3802.
  Uridine => UMP. dCTP + Uridine <=> dCDP + UMP (R02327). Catalysed by uridine kinase: udk, HBHAL_3802.
  Uridine => UMP. dUTP + Uridine <=> dUDP + UMP (R02332). Catalysed by uridine kinase: udk, HBHAL_3802.
  dUMP => dUDP. ATP + dUMP <=> ADP + dUDP (R02098, EC 2.7.4.9). Catalysed by dTMP kinase: tmk.
  Deoxyuridine => dUMP. ATP + Deoxyuridine <=> ADP + dUMP (R02099, EC 2.7.1.21). Catalysed by thymidine kinase: tdk (HBHAL_4623).
  Deoxyuridine <=> Uracil. Deoxyuridine + Orthophosphate <=> Uracil + 2-Deoxy-D-ribose 1-phosphate (R02484, EC 2.4.2.2). Catalysed by pyrimidine-nucleoside phosphorylase: pyn.
  Thymidine => dTMP. ATP + Thymidine <=> ADP + dTMP (R01567, EC 2.7.1.21). Catalysed by thymidine kinase: tdk.
  Thymidine <=> Thymine + 2-Deoxy-D-ribose 1-phosphate. Thymidine + Orthophosphate <=> Thymine + 2-Deoxy-D-ribose 1-phosphate (R01570, EC 2.4.2.2). Catalysed by pyrimidine-nucleoside phosphorylase: pyn.
  dTTP => dTMP. dTTP + H2O <=> dTMP + Diphosphate (R11323, EC 3.6.1.-). Catalysed by nucleoside triphosphate pyrophosphatase: maf (HBHAL_3668).
  UTP => UMP. UTP + H2O <=> UMP + Diphosphate (R00662, EC 3.6.1.-). Catalysed by nucleoside triphosphate pyrophosphatase: maf.
  CTP => CMP. CTP + H2O <=> CMP + Diphosphate (R00515, EC 3.6.1.-). Catalysed by nucleoside triphosphate pyrophosphatase: maf.
  Cytosine <=> Cytidine. Cytidine + Orthophosphate <=> Cytosine + alpha-D-Ribose 1-phosphate (R02296, EC 2.4.2.2). Catalysed by pyrimidine-nucleoside phosphorylase: pyn.
  Cytidine => CMP. ATP + Cytidine <=> ADP + CMP (R00513, EC 2.7.1.48). Catalysed by uridine kinase: udk, HBHAL_3802.
  Cytidine => CMP. UTP + Cytidine <=> UDP + CMP (R00516). Catalysed by uridine kinase: udk, HBHAL_3802.
  CMP <=> CDP. ATP + CMP <=> ADP + CDP (R00512, EC 2.7.4.25). Catalysed by CMP/dCMP kinase: cmk (HBHAL_3300).
  dCMP => dUMP. dCMP + H2O <=> dUMP + Ammonia (R01663, EC 3.5.4.12). Catalysed by dCMP deaminase: comEB (HBHAL_3585).
  Deoxycytidine => dCMP. ATP + Deoxycytidine <=> ADP + dCMP (R01666, EC 2.7.1.74). Catalysed by deoxyadenosine/deoxycytidine kinase: HBHAL_1016.
  dCMP <=> dCDP. ATP + dCMP <=> ADP + dCDP (R01665, EC 2.7.4.25). Catalysed by CMP/dCMP kinase: cmk.
  2'-Deoxy-5-hydroxymethylcytidine-5'-diphosphate => 2'-Deoxy-5-hydroxymethylcytidine-5'-triphosphate. 2'-Deoxy-5-hydroxymethylcytidine-5'-diphosphate + ATP <=> 2'-Deoxy-5-hydroxymethylcytidine-5'-triphosphate + ADP (R00139, EC 2.7.4.6). Catalysed by nucleoside-diphosphate kinase: ndk.
  Deoxycytidine => Deoxyuridine. Deoxycytidine + H2O <=> Deoxyuridine + Ammonia (R02485, EC 3.5.4.5). Catalysed by cytidine deaminase: cdd (HBHAL_3241).
  Cytidine => CMP. GTP + Cytidine <=> GDP + CMP (R00517, EC 2.7.1.48). Catalysed by uridine kinase: udk, HBHAL_3802.
  Cytidine => CMP. dATP + Cytidine <=> dADP + CMP (R01548). Catalysed by uridine kinase: udk, HBHAL_3802.
  Cytidine => Uridine. Cytidine + H2O <=> Uridine + Ammonia (R01878, EC 3.5.4.5). Catalysed by cytidine deaminase: cdd.
  Cytidine => CMP. dGTP + Cytidine <=> dGDP + CMP (R02091). Catalysed by uridine kinase: udk, HBHAL_3802.
  Cytidine => CMP. dCTP + Cytidine <=> dCDP + CMP (R02371). Catalysed by uridine kinase: udk, HBHAL_3802.
  Cytidine => CMP. dUTP + Cytidine <=> dUDP + CMP (R02372). Catalysed by uridine kinase: udk, HBHAL_3802.
  2',3'-Cyclic UMP => 3'-UMP. 2',3'-Cyclic UMP + H2O <=> 3'-UMP (R03538, EC 3.1.4.16). Catalysed by 2',3'-cyclic-nucleotide 2'-phosphodiesterase / 3'-nucleotidase: cpdB (HBHAL_2993); 2',3'-cyclic-nucleotide 2'-phosphodiesterase: HBHAL_3112.
  3'-UMP => Uridine. 3'-UMP + H2O <=> Uridine + Orthophosphate (R01877, EC 3.1.3.6). Catalysed by 2',3'-cyclic-nucleotide 2'-phosphodiesterase / 3'-nucleotidase: cpdB.
  2',3'-Cyclic CMP => 3'-CMP. 2',3'-Cyclic CMP + H2O <=> 3'-CMP (R03929, EC 3.1.4.16). Catalysed by 2',3'-cyclic-nucleotide 2'-phosphodiesterase / 3'-nucleotidase: cpdB; 2',3'-cyclic-nucleotide 2'-phosphodiesterase: HBHAL_3112.
  3'-CMP => Cytidine. 3'-CMP + H2O <=> Cytidine + Orthophosphate (R02370, EC 3.1.3.6). Catalysed by 2',3'-cyclic-nucleotide 2'-phosphodiesterase / 3'-nucleotidase: cpdB.

## Modules complete in this genome
  Pyrimidine degradation, uracil => beta-alanine, thymine => 3-aminoisobutanoate (M00046)
  Pyrimidine ribonucleotide biosynthesis, UMP => UDP/UTP,CDP/CTP (M00052)
  Deoxyribonucleotide biosynthesis, ADP/GDP/CDP/UDP => dATP/dGTP/dCTP/dUTP (M00053)
